Organism: Rhodobacter capsulatus SB 1003, genome GCF_000021865.1 (Alphaproteobacteria); 8 of 12 orthologous groups of one pathway present.

- CpaB, Flp/Tad pilus assembly protein CpaB/RcpC (COG3745): RCAP_RS02535 (WP_013066245.1, 291 aa)
- CpaC, Flp/Tad pilus assembly secretin CpaC/RcpA (COG4964): RCAP_RS02540 (WP_013066246.1, 469 aa)
- CpaE, Flp/Tad pilus assembly ATPase CpaE/TadZ, contains N-terminal REC/TadZ_N domain (COG4963): RCAP_RS02550 (WP_013066248.1, 421 aa)
- CpaF, Flp/Tad pilus assembly ATPase CpaF/TadA (COG4962): RCAP_RS02555 (WP_013066249.1, 486 aa)
- TadB, Flp/Tad pilus assembly platform protein TadB (COG4965): RCAP_RS02560 (WP_013066250.1, 322 aa)
- TadC, Flp/Tad pilus assembly platform protein TadC (COG2064): RCAP_RS02565 (WP_013066251.1, 337 aa)
- TadD, Flp/Tad pilus assembly pilotin TadD, contains TPR repeats (COG5010): RCAP_RS02570 (WP_013066252.1, 187 aa), RCAP_RS02575 (WP_013066253.1, 286 aa)
- TadE, Flp/Tad pilus assembly protein TadE/TadG (TadG includes C-terminal von Willebrand factor A (vWFA) domain) (COG4961): RCAP_RS15095 (WP_013068753.1, 647 aa)
Not found in this genome: CpaA (COG4960), Flp (COG3847), RcpB (COG6008), TadF (COG6007)

Pathway or system: Flp/Tad pili.
